Pathway: ECM-receptor interaction - Phodopus roborovskii (desert hamster)
KEGG pathway prob04512
Organism: Phodopus roborovskii (desert hamster) (Eukaryotes > Animals > Mammals > Rodents)
Derived from the reference map by orthology, which does not show that the pathway is active here.
Class: Environmental Information Processing > Signaling molecules and interaction

[Interactions and regulation (reference wiring, genes placed by orthology)]
  Key: -> activation, -| inhibition, => induced expression, =| repressed expression, --- binding, -+- dissociation, ..> indirect effect, -/- lost interaction, ... state change.
  Col1a2 group (Col1a2, Col1a1, Col2a1, Col4a5, Col4a6, Col4a2, Col4a1, Col4a3, Col4a4, Col6a2, Col6a1, Col6a3, Col6a5, Col6a6, Col9a3, Col9a2, Col9a1, 127213200 [COL6A]) -> the complex of Itgb1 + Itga1
  Lamc1 group (Lamc1, Lamb1, Lama2, Lama1, Lama5, Lama3, Lama4, Lamb2, Lamb3, Lamc2, Lamc3) -> the complex of Itgb1 + Itga1
  Col1a2 group -> the complex of Itga2 + Itgb1
  Lamc1 group -> the complex of Itga2 + Itgb1
  Fn1 -> the complex of Itga8/127215285 [ITGA8] + Itgb1
  Vtn -> the complex of Itga8/127215285 [ITGA8] + Itgb1
  Tnr group (Tnr, Tnn, Tnxb, Tnc) -> the complex of Itga8/127215285 [ITGA8] + Itgb1
  the complex of Npnt/127216786 [NPNT] + Frem2/Frem1/127216320 [FREM1_2] + Fras1 -> the complex of Itga8/127215285 [ITGA8] + Itgb1
  Vtn -> the complex of Itgav + Itgb3
  Fn1 -> the complex of Itgav + Itgb3
  Vwf -> the complex of Itgav + Itgb3
  Spp1 -> the complex of Itgav + Itgb3
  Ibsp -> the complex of Itgav + Itgb3
  Dmp1 -> the complex of Itgav + Itgb3
  Mepe -> the complex of Itgav + Itgb3
  Col1a2 group -> Cd44
  Cd44 is linked to Hyaluronic acid via Hyaluronic acid
  Fn1 -> Cd44
  Lamc1 group -> Cd44
  Col1a2 group -> Sdc1/Sdc4
  Fn1 -> Sdc1/Sdc4
  Chad -> the complex of Itga2 + Itgb1
  Lamc1 group -> the complex of Itga3 + Itgb1
  Reln -> the complex of Itga3 + Itgb1
  Thbs1 group (Thbs1, Comp, Thbs4, Thbs3, Thbs2) -> the complex of Itga3 + Itgb1
  Col1a2 group -> the complex of Itga3 + Itgb1
  Tnr group -> the complex of Itga9 + Itgb1
  Spp1 -> the complex of Itga9 + Itgb1
  Col1a2 group -> the complex of Itga9 + Itgb1
  Lamc1 group -> the complex of Itga9 + Itgb1
  Tnr group -> the complex of Itgav + Itgb3
  Thbs1 group -> the complex of Itgav + Itgb3
  Vtn -> the complex of Itga2b + Itgb3
  Fn1 -> the complex of Itga2b + Itgb3
  Vwf -> the complex of Itga2b + Itgb3
  Thbs1 group -> the complex of Itga2b + Itgb3
  Thbs1 group -> Sdc1/Sdc4
  Tnr group -> Sdc1/Sdc4
  Lamc1 group -> Sv2c/Sv2a/Sv2b
  Fn1 -> the complex of Itga3 + Itgb1
  Fn1 -> the complex of Itga4 + Itgb1
  Spp1 -> the complex of Itga4 + Itgb1
  Col1a2 group -> the complex of Itga10 + Itgb1
  Col1a2 group -> the complex of Itga11 + Itgb1
  Fn1 -> the complex of Itgav + Itgb1
  Vtn -> the complex of Itgav + Itgb5
  Ibsp -> the complex of Itgav + Itgb5
  Spp1 -> the complex of Itgav + Itgb5
  Fn1 -> the complex of Itgb6 + Itgav
  Thbs1 group -> Cd36
  Vwf -> the complex of Gp9 + Gp1bb + Gp1ba + Gp5
  Col1a2 group -> 127238506 [GP6]
  Fn1 -> the complex of Itga5 + Itgb1
  Lamc1 group -> the complex of Itga6 + Itgb1
  Spp1 -> the complex of Itgav + Itgb1
  Vtn -> the complex of Itgav + Itgb1
  Dspp -> the complex of Itgav + Itgb1
  Tnr group -> the complex of Itgb6 + Itgav
  Col1a2 group -> the complex of Itgb8 + Itgav
  Fn1 -> the complex of Itgb8 + Itgav
  Lamc1 group -> the complex of Itgb8 + Itgav
  Dspp -> the complex of Itgb6 + Itgav
  Lamc1 group -> Dag1
  Agrn -> Dag1
  Hspg2 -> Dag1
  Thbs1 group -> Cd47
  Lamc1 group -> the complex of Itga7 + Itgb1
  Fn1 -> the complex of Itga4 + Itgb7
  Vtn -> the complex of Itgb8 + Itgav
  Lamc1 group -> the complex of Itgb4 + Itga6
  Hmmr is linked to Hyaluronic acid via Hyaluronic acid

[Genes]
  Vwf (127213034): von Willebrand factor [K03900]
  Comp (127217192): thrombospondin 2/3/4/5 [K04659]
  Thbs4 (127221068): thrombospondin 2/3/4/5 [K04659]
  Thbs3 (127232611): thrombospondin 2/3/4/5 [K04659]
  Thbs2 (127237624): thrombospondin 2/3/4/5 [K04659]
  Lamc1 (127223408): laminin, gamma 1 [K05635]
  Lamb1 (127214856): laminin, beta 1 [K05636]
  Lama2 (127215088): laminin, alpha 1/2 [K05637]
  Lama1 (127226776): laminin, alpha 1/2 [K05637]
  Fn1 (127226413): fibronectin 1 [K05717]
  Itgb1 (127234596): integrin beta-1 [K05719]
  Col1a2 (127216472): collagen alpha-2(I) chain [K06236]
  Col1a1 (127236235): collagen alpha-1(I) chain isoform X1 [K06236]
  Col4a5 (127217140): collagen alpha-5(IV) chain [K06237]
  Col4a6 (127217145): collagen alpha-6(IV) chain [K06237]
  Col4a2 (127220246): collagen alpha-2(IV) chain [K06237]
  Col4a1 (127220247): collagen alpha-1(IV) chain [K06237]
  Col4a3 (127226502): collagen alpha-3(IV) chain [K06237]
  Col4a4 (127226503): collagen alpha-4(IV) chain [K06237]
  127213200: collagen type VI alpha [K06238]
  Col6a2 (127224130): collagen alpha-2(VI) chain isoform X1 [K06238]
  Col6a1 (127224131): collagen alpha-1(VI) chain [K06238]
  Col6a3 (127226683): collagen alpha-3(VI) chain [K06238]
  Col6a5 (127237417): collagen alpha-5(VI) chain [K06238]
  Col6a6 (127237428): LOW QUALITY PROTEIN: collagen alpha-6(VI) chain [K06238]
  Lama5 (127222711): laminin, alpha 3/5 [K06240]
  Lama3 (127234962): laminin, alpha 3/5 [K06240]
  Lama4 (127215147): laminin, alpha 4 [K06241]
  Lamb2 (127236464): laminin, beta 2 [K06243]
  Lamb3 (127223967): laminin, beta 3 [K06244]
  Lamc2 (127223412): laminin, gamma 2 [K06246]
  Lamc3 (127222751): laminin, gamma 3 [K06247]
  Chad (127235788): chondroadherin [K06248]
  Reln (127214373): reelin [K06249; EC 3.4.21.-]
  Spp1 (127232182): secreted phosphoprotein 1 [K06250]
  Vtn (127218837): vitronectin [K06251]
  Tnr (127223461): tenascin [K06252]
  Tnn (127223463): tenascin [K06252]
  Tnxb (127224308): tenascin [K06252]
  Tnc (127224876): tenascin [K06252]
  Ibsp (127232181): integrin binding sialoprotein [K06253]
  Agrn (127213481): agrin [K06254]
  Hspg2 (127213214): basement membrane-specific heparan sulfate proteoglycan core protein [K06255]
  Cd44 (127222170): CD44 antigen isoform X1 [K06256]
  Sdc1 (127220021): syndecan 1 [K06257]
  Sv2c (127221094): MFS transporter, VNT family, synaptic vesicle glycoprotein 2 [K06258]
  Sv2a (127232650): MFS transporter, VNT family, synaptic vesicle glycoprotein 2 [K06258]
  Sv2b (127238105): MFS transporter, VNT family, synaptic vesicle glycoprotein 2 [K06258]
  Cd36 (127214375): platelet glycoprotein 4 [K06259]
  Gp5 (127226845): platelet glycoprotein V [K06260]
  Gp1ba (127218997): platelet glycoprotein Ib alpha chain [K06261]
  Gp1bb (127226892): platelet glycoprotein Ib beta chain [K06262]
  Gp9 (127235976): platelet glycoprotein IX [K06263]
  127238506: platelet glycoprotein VI [K06264]
  Dag1 (127236646): dystroglycan 1 [K06265]
  Cd47 (127227242): CD47 antigen (Rh-related antigen, integrin-associated signal transducer) [K06266]
  Hmmr (127219418): hyaluronan-mediated motility receptor [K06267]
  Itga2b (127217149): integrin alpha-IIb [K06476]
  Itga1 (127221141): integrin alpha-1 [K06480]
  Itga2 (127221163): integrin alpha-2 [K06481]
  Itga3 (127236765): integrin alpha-3 isoform X1 [K06482]
  Itga4 (127222361): integrin alpha-4 [K06483]
  Itga5 (127226174): integrin alpha-5 [K06484]
  Itga6 (127222422): integrin alpha-6 isoform X1 [K06485]
  Itgav (127222344): integrin alpha V [K06487]
  Itgb3 (127217777): integrin beta-3 [K06493]
  Itgb4 (127219285): integrin beta 4 [K06525]
  Itga7 (127215602): integrin alpha 7 [K06583]
  127215285: integrin alpha 8 [K06584]
  Itga8 (127237501): integrin alpha 8 [K06584]
  Itga9 (127235045): integrin alpha 9 [K06585]
  Itga10 (127232685): integrin alpha 10 [K06586]
  Itga11 (127231858): integrin alpha 11 [K06587]
  Itgb5 (127227102): integrin beta 5 [K06588]
  Itgb6 (127222487): integrin beta 6 [K06589]
  Itgb7 (127226129): integrin beta 7 [K06590]
  Itgb8 (127216933): integrin beta 8 [K06591]
  127216786: nephronectin [K06824]
  Npnt (127222991): nephronectin [K06824]
  Col9a3 (127222609): LOW QUALITY PROTEIN: collagen alpha-3(IX) chain [K08131]
  Col9a2 (127225301): collagen alpha-2(IX) chain [K08131]
  Col9a1 (127236721): collagen alpha-1(IX) chain [K08131]
  Sdc4 (127223904): syndecan 4 [K16338]
  Thbs1 (127221659): thrombospondin 1 [K16857]
  Col2a1 (127226016): collagen alpha-1(II) chain [K19719]
  Dmp1 (127232407): dentin matrix acidic phosphoprotein 1 [K23328]
  Fras1 (127232428): extracelluar matrix protein FRAS1 [K23379]
  Frem2 (127216303): FRAS1-related extracelluar matrix protein 1/2 [K23380]
  127216320: FRAS1-related extracelluar matrix protein 1/2 [K23380]
  Frem1 (127224904): FRAS1-related extracelluar matrix protein 1/2 [K23380]
  Dspp (127232164): dentin sialophosphoprotein [K23573]
  Mepe (127232406): matrix extracellular phosphoglycoprotein [K26442]
